S-adenosylmethioninamine biosynthesis in Nyssa sinensis

Class: Amine and polyamine biosynthesis. Proteins placed by automatic annotation (unreviewed entries).

Sub-pathway: S-adenosylmethioninamine from S-adenosyl-L-methionine
Step 1 of 1: adenosylmethionine decarboxylase (EC 4.1.1.50). Genes: F0562_034755 (A0A5J5AAI1), F0562_033956 (A0A5J5ADZ8), F0562_005219 (A0A5J5AIS5), F0562_033073 (A0A5J5AQD2), F0562_032832 (A0A5J5AR91), F0562_030410 (A0A5J5B0X1), F0562_030440 (A0A5J5B0Z6), F0562_004278 (A0A5J5BY55), F0562_000182 (A0A5J5C4M4)
  S-adenosyl-L-methionine + H(+) = S-adenosyl 3-(methylsulfanyl)propylamine + CO2 [RHEA:15981]
